A KEGG organism pathway
Organism: Candidatus Riesia pediculicola (Prokaryotes > Bacteria > Enterobacteria > Riesia)
Derived from the reference map by orthology, which does not show that the pathway is active here.
Only part of this genome's gene assignments is listed here.

Reactions:
- Thiamin diphosphate => Thiamin triphosphate. Thiamin diphosphate + ADP <=> Thiamin triphosphate + AMP (R11319, EC 2.7.4.3). Catalysed by adenylate kinase: RIEPE_0305.
- D-Glyceraldehyde 3-phosphate + Pyruvate => 1-Deoxy-D-xylulose 5-phosphate. Pyruvate + D-Glyceraldehyde 3-phosphate <=> 1-Deoxy-D-xylulose 5-phosphate + CO2 (R05636, EC 2.2.1.7). Catalysed by 1-deoxy-D-xylulose-5-phosphate synthase: dxs (RIEPE_0173).

The pathway described above: Thiamine metabolism - Candidatus Riesia pediculicola
KEGG pathway rip00730
Class: Metabolism > Metabolism of cofactors and vitamins
